ornithine-citrulline shuttle

Organism: Zea mays Ms71
Source: MaizeGDB_E2P2_Ms71 E2P2 pathway table (computationally predicted pathway/genome database)

Reaction steps:
1. ammonium + L-glutamate + ATP => H+ + L-glutamine + ADP + phosphate (EC 6.3.1.2; GLUTAMINESYN-RXN)
   enzyme: glutamine synthetase, encoded by Zm00035ab009720, Zm00035ab032830, Zm00035ab048340, Zm00035ab056540, Zm00035ab196350, Zm00035ab263270, Zm00035ab314260, Zm00035ab333390, Zm00035ab414520, Zm00035ab449660, Zm00035ab454880
2. 2 ATP + L-glutamine + hydrogen carbonate + H2O => L-glutamate + carbamoyl phosphate + 2 ADP + phosphate + 2 H+ (EC 6.3.5.5; CARBPSYN-RXN)
   enzyme: carbamoyl-phosphate synthase (glutamine-hydrolyzing), encoded by Zm00035ab165190, Zm00035ab194540, Zm00035ab261580, Zm00035ab370570
3. L-ornithine + carbamoyl phosphate <=> H+ + L-citrulline + phosphate (EC 2.1.3.3; ORNCARBAMTRANSFER-RXN)
   enzyme: ornithine carbamoyltransferase, encoded by Zm00035ab112840, Zm00035ab129900, Zm00035ab194180, Zm00035ab261330, Zm00035ab418180
   follows step 8
4. L-citrulline [in] => L-citrulline [out] (TRANS-RXN-227)
   no enzyme is linked to this step in the database
5. L-citrulline [in] => L-citrulline [out] (TRANS-RXN-228)
   no enzyme is linked to this step in the database
6. H+ + L-citrulline + phosphate => L-ornithine + carbamoyl phosphate (EC 2.1.3.3; RXN-13482)
   no enzyme is linked to this step in the database
7. L-ornithine [in] => L-ornithine [out] (TRANS-RXN-229)
   no enzyme is linked to this step in the database
8. L-ornithine [in] => L-ornithine [out] (TRANS-RXN-230)
   no enzyme is linked to this step in the database
9. carbamoyl phosphate + ADP + H2O + H+ <=> ammonium + hydrogen carbonate + ATP (EC 2.7.2.2; CARBAMATE-KINASE-RXN)
   no enzyme is linked to this step in the database
   follows step 6

Genes (20): Zm00035ab009720, Zm00035ab032830, Zm00035ab048340, Zm00035ab056540, Zm00035ab196350, Zm00035ab263270, Zm00035ab314260, Zm00035ab333390, Zm00035ab414520, Zm00035ab449660, Zm00035ab454880, Zm00035ab165190, Zm00035ab194540, Zm00035ab261580, Zm00035ab370570, Zm00035ab112840, Zm00035ab129900, Zm00035ab194180, Zm00035ab261330, Zm00035ab418180

Identifier: PWY-7060
Pathway class: Photosynthesis
Linked pathways: CO2 -> Calvin-Benson-Bassham cycle

Summary (from the reference record of this pathway):
In plants photorespiratory glycine oxidation in leaf mitochondria yields ammonia in large amounts. The excessive amount of cytotoxic ammonia inside mitochondria is refixed into glutamate in the chloroplasts [PMID 19555410] since the critical enzyme glutamate synthase (GOGAT) is exclusively located in the chloroplasts. However our knowledge about how ammonia is shuffled from mitochondria into chloroplasts is incomplete. The original thoughts are that ammonia itself is either actively or passively transported into chloroplasts and it is in the chloroplasts where ammonia is refixed. Two other proposals emerged since the discovery of a mitochondrial localized glutamine synthase which suggested that ammonia is refixed into glutamine within mitochondria [PMID 15273293] and transported, in the form of either glutamine [PMID 16143558] or citrulline [PMID 15273293, 8278506] into chloroplasts thereafter. In the form of citrulline, the ornithine-citrulline shuttle not only transfers ammonia from mitochondria to chloroplasts, it also simultaneously transfers one molecule of CO2 that is released from photorespiration back into chloroplasts for refixation. However, this proposed dual-functional shuttle comes with an energy cost. Comparing to the conventional proposal of direct ammonia transfer, it would consume two additional molecules of ATP. On the other hand, the glutamine-glutamate shuttle although only transfers ammonia would not cost any additional energy [PMID 16143558]. Up to date, there is not enough evidence to distinguish which one(s) of the three scenarios operate in vivo.
